DTTP biosynthesis in Gordonia humi

Class: Pyrimidine metabolism. Proteins placed by automatic annotation (unreviewed entries).

Member: thymidylate synthase (EC 2.1.1.45). Genes: thyA (BKA16_002678, A0A840F2E2)
  dUMP + (6R)-5,10-methylene-5,6,7,8-tetrahydrofolate = 7,8-dihydrofolate + dTMP [RHEA:12104]
Member: thymidylate synthase (FAD) (EC 2.1.1.148). Genes: thyX (BKA16_002689, A0A840F9E0)
  dUMP + (6R)-5,10-methylene-5,6,7,8-tetrahydrofolate + NADPH + H(+) = dTMP + (6S)-5,6,7,8-tetrahydrofolate + NADP(+) [RHEA:29043]
